Organism: Tarenaya hassleriana
Source: MapMan bin assignment (PLAZA 5.0)

Genes assigned to this bin (3):
- THA.LOC104817916
- THA.LOC104816872
- THA.LOC104811180

MapMan bin: Protein biosynthesis > mRNA quality control > Exon Junction complex (EJC) > core components > component Y14
Identifier: 17.3.1.1.3
Parent bin: Protein biosynthesis > mRNA quality control > Exon Junction complex (EJC) > core components
